2126346.6 (emmamglass/ProbioticsAndWomensHealth): Fluorobenzoate degradation
Organism: Peterkaempfera bronchialis
7 reactions and 7 genes.
The model file names no subsystems; reactions are grouped by the subsystem or pathway that their identifiers have in BiGG, VMH, KEGG or MetaCyc, so a group may be only a fragment of its pathway.
The model names genes by KEGG entries, such as pbf:CFX0092_B0158. These are probably homologs, not this organism's own genes.

- 5-Fluoromuconolactone + H2O ⇌ F- + 2 H+ + Maleylacetate in the cytosol. 5-fluoromuconolactone lactonohydrolase (EC 3.1.1.45), encoded by pbf:CFX0092_B0158 or stri:C7M71_029145 or pbf:CFX0092_A0902 or stri:C7M71_003025 or tra:Trad_0582.
- 4-Fluoromuconolactone + H2O ⇌ 2 H+ + F- + Maleylacetate in the cytosol. 4-fluoromuconolactone lactonohydrolase (EC 3.1.1.45), encoded by pbf:CFX0092_B0158 or stri:C7M71_029145 or pbf:CFX0092_A0902 or stri:C7M71_003025 or tra:Trad_0582.
- 4-Fluorobenzoate + NADH + O2 + H+ ⇌ 4-Fluorocyclohexadiene-cis,cis-1,2-diol-1-carboxylate + NAD in the cytosol. 4-fluorobenzoate,NADH:oxygen oxidoreductase (1,2-hydroxylating) (EC 1.14.12.10), encoded by mvq:MYVA_5337 or avn:Avin_08610.
- 2-Fluorobenzoate + NADH + O2 + H+ ⇌ 2-Fluorocyclohexadiene-cis,cis-1,2-diol-1-carboxylate + NAD in the cytosol. 2-fluorobenzoate,NADH:oxygen oxidoreductase (1,2-hydroxylating) (EC 1.14.12.10), encoded by mvq:MYVA_5337 or avn:Avin_08610.
- 3-Fluorobenzoate + NADH + O2 + H+ ⇌ 3-Fluorocyclohexadiene-cis,cis-1,2-diol-1-carboxylate + NAD in the cytosol. 3-fluorobenzoate,NADH:oxygen oxidoreductase (1,2-hydroxylating) (EC 1.14.12.10), encoded by mvq:MYVA_5337 or avn:Avin_08610.
- NADH + O2 + H+ + 2-Fluorobenzoate ⇌ 6-Fluorocyclohexadiene-cis,cis-1,2-diol-1-carboxylate + NAD in the cytosol. 2-fluorobenzoate,NADH:oxygen oxidoreductase (1,2-hydroxylating) (EC 1.14.12.10), encoded by mvq:MYVA_5337 or avn:Avin_08610.
- NADH + O2 + H+ + 3-Fluorobenzoate ⇌ 5-Fluorocyclohexadiene-cis,cis-1,2-diol-1-carboxylate + NAD in the cytosol. 3-fluorobenzoate,NADH:oxygen oxidoreductase (1,2-hydroxylating) (EC 1.14.12.10), encoded by mvq:MYVA_5337 or avn:Avin_08610.

Genes: pbf:CFX0092_B0158, stri:C7M71_029145, pbf:CFX0092_A0902, stri:C7M71_003025, tra:Trad_0582, mvq:MYVA_5337, avn:Avin_08610